A KEGG organism pathway
Organism: Rickettsia prowazekii Dachau (Prokaryotes > Bacteria > Alphaproteobacteria > Rickettsia)
Derived from the reference map by orthology, which does not show that the pathway is active here.

Reaction sequence 1 (genes listed for only part of it)
1) Malonyl-[acyl-carrier protein] => Malonyl-[acp] methyl ester. Reaction R09543. No gene is listed for this step.
2) Malonyl-[acp] methyl ester => 3-Ketoglutaryl-[acp] methyl ester. Malonyl-[acp] methyl ester + Malonyl-[acyl-carrier protein] <=> 3-Ketoglutaryl-[acp] methyl ester + CO2 + Acyl-carrier protein (R10115, EC 2.3.1.179). Catalysed by 3-oxoacyl-[acyl-carrier-protein] synthase II: MA3_03745.
3) 3-Ketoglutaryl-[acp] methyl ester => 3-Hydroxyglutaryl-[acp] methyl ester. 3-Ketoglutaryl-[acp] methyl ester + NADPH + H+ <=> 3-Hydroxyglutaryl-[acp] methyl ester + NADP+ (R10116, EC 1.1.1.100). Catalysed by 3-oxoacyl-[acyl-carrier protein] reductase: fabG (MA3_03735).
4) 3-Hydroxyglutaryl-[acp] methyl ester => Enoylglutaryl-[acp] methyl ester. 3-Hydroxyglutaryl-[acp] methyl ester <=> Enoylglutaryl-[acp] methyl ester + H2O (R10117, EC 4.2.1.59). Catalysed by 3-hydroxyacyl-[acyl-carrier-protein] dehydratase: fabZ (MA3_00035).
5) Enoylglutaryl-[acp] methyl ester => Glutaryl-[acp] methyl ester. Enoylglutaryl-[acp] methyl ester + NADPH + H+ <=> Glutaryl-[acp] methyl ester + NADP+ (R10118, EC 1.3.1.10). Catalysed by enoyl-[acyl-carrier protein] reductase I: MA3_01795.
6) Glutaryl-[acp] methyl ester => 3-Ketopimeloyl-[acp] methyl ester. Glutaryl-[acp] methyl ester + Malonyl-[acyl-carrier protein] <=> 3-Ketopimeloyl-[acp] methyl ester + CO2 + Acyl-carrier protein (R10119, EC 2.3.1.179). Catalysed by 3-oxoacyl-[acyl-carrier-protein] synthase II: MA3_03745.
7) 3-Ketopimeloyl-[acp] methyl ester => 3-Hydroxypimeloyl-[acp] methyl ester. 3-Ketopimeloyl-[acp] methyl ester + NADPH + H+ <=> 3-Hydroxypimeloyl-[acp] methyl ester + NADP+ (R10120, EC 1.1.1.100). Catalysed by 3-oxoacyl-[acyl-carrier protein] reductase: fabG.
8) 3-Hydroxypimeloyl-[acp] methyl ester => Enoylpimeloyl-[acp] methyl ester. 3-Hydroxypimeloyl-[acp] methyl ester <=> Enoylpimeloyl-[acp] methyl ester + H2O (R10121, EC 4.2.1.59). Catalysed by 3-hydroxyacyl-[acyl-carrier-protein] dehydratase: fabZ.
9) Enoylpimeloyl-[acp] methyl ester => Pimeloyl-[acyl-carrier protein] methyl ester. Enoylpimeloyl-[acp] methyl ester + NADPH + H+ <=> Pimeloyl-[acyl-carrier protein] methyl ester + NADP+ (R10122, EC 1.3.1.10). Catalysed by enoyl-[acyl-carrier protein] reductase I: MA3_01795.
10) Pimeloyl-[acyl-carrier protein] methyl ester => Pimeloyl-[acyl-carrier protein]. Reaction R09725. No gene is listed for this step.

Further reactions
* Biotin => Biotinyl-5'-AMP. ATP + Biotin <=> Diphosphate + Biotinyl-5'-AMP (R01074, EC 6.3.4.15). Catalysed by BirA family transcriptional regulator, biotin operon repressor / biotin---[acetyl-CoA-carboxylase] ligase: MA3_02590.
* Biotinyl-5'-AMP => Holo-[carboxylase]. Biotinyl-5'-AMP + Apo-[carboxylase] <=> AMP + Holo-[carboxylase] (R05145, EC 6.3.4.15). Catalysed by BirA family transcriptional regulator, biotin operon repressor / biotin---[acetyl-CoA-carboxylase] ligase: MA3_02590.

Compounds on the reference map, across all species
L-Lysine; Urea; Biotin; 7,8-Diaminononanoate; Pimeloyl-CoA; 8-Amino-7-oxononanoate; Malonyl-[acyl-carrier protein]; Biotinyl-CoA; Dethiobiotin; Pimelate; Biocytin; Biotinyl-5'-AMP; Holo-[carboxylase]; Malonyl-[acp] methyl ester; Pimeloyl-[acyl-carrier protein]; Pimeloyl-[acyl-carrier protein] methyl ester; 3-Ketoglutaryl-[acp] methyl ester; 3-Hydroxyglutaryl-[acp] methyl ester; Enoylglutaryl-[acp] methyl ester; Glutaryl-[acp] methyl ester; 3-Ketopimeloyl-[acp] methyl ester; 3-Hydroxypimeloyl-[acp] methyl ester; Enoylpimeloyl-[acp] methyl ester; Bisnorbiotin; Tetranorbiotin; Biotin sulfoxide; Biotin sulfone; Long-chain acyl-[acyl-carrier protein]; 8-Amino-7-(carboxyamino)nonanoate

The pathway described above: Biotin metabolism - Rickettsia prowazekii Dachau
KEGG pathway rpz00780
Class: Metabolism > Metabolism of cofactors and vitamins

Biotin (vitamin H or vitamin B7) is the essential cofactor of biotin-dependent carboxylases, such as pyruvate carboxylase and acetyl-CoA carboxylase. Mammals cannot synthesize biotin, while in bacteria, fungi, and plants it is synthesized from pimelate thioester through different pathways. In E. coli and many organisms, pimelate thioester is derived from malonyl-ACP. The pathway starts with the methylation to malonyl-ACP methyl ester, followed by the fatty acid chain elongation cycle to form pimeloyl-ACP methyl ester, which is then demethylated to form pimeloyl-ACP. Pimeloyl-ACP is converted to biotin through the final four steps in the biotin bicyclic ring assembly, which are conserved among biotin-producing organisms. In B. subtilis, biotin is derived from pimeloyl-ACP formed by oxidative cleavage of long-chain acyl-ACPs. Some bacteria synthesize biotin from pimeloyl-CoA derived from pimelate. Biotin is covalently attached to biotin-dependent carboxylase by biotin protein ligase, also known as holocarboxylase synthase in mammals, to form an active holocarboxylase. After degradation of the biotinylated carboxylase into biocytin, it is further degraded by biotinidase to release free biotin, which is recycled in holocarboxylase synthesis. Biotin is catabolized by beta-oxidation of the valeric acid side chain or oxidation of sulfur in the heterocyclic ring.

Related pathways
* Fatty acid biosynthesis; Lysine degradation
